One subsystem of AGORA2 Methanomassiliicoccus luminyensis B10, a genome-scale metabolic model of Methanomassiliicoccus luminyensis B10, version 2.01: 9 reactions and 11 genes.
Reactions are grouped by the subsystem they have in other AGORA2 strains.

reaction | equation | compartment | EC | gene rule | PMID
Acetyl Coenzyme A C-Acetyltransferase | 2 Acetyl-CoA <=> Acetoacetyl-CoA + CoA | cytoplasm | 2.3.1.9 | g.223963.CDS.2544 or g.223963.CDS.658 or g.223963.CDS.2544 | -
anthranilate synthase | chorismate + L-glutamine => anthranilate + L-glutamate + H+ + Pyruvate | cytoplasm | 4.1.3.27 | g.223963.CDS.91 and g.223963.CDS.997 | -
anthranilate phosphoribosyltransferase | anthranilate + 5-Phospho-alpha-D-ribose 1-diphosphate => Diphosphate + N-(5-Phospho-D-ribosyl)anthranilate | cytoplasm | 2.4.2.18 | g.223963.CDS.433 or g.223963.CDS.1098 | -
phosphoribosylanthranilate isomerase | N-(5-Phospho-D-ribosyl)anthranilate <=> 1-(2-Carboxyphenylamino)-1-deoxy-D-ribulose 5-phosphate | cytoplasm | 5.3.1.24 | g.223963.CDS.587 | -
indole-3-glycerol-phosphate synthase | 1-(2-Carboxyphenylamino)-1-deoxy-D-ribulose 5-phosphate + H+ => C-(3-Indolyl)-glycerol 3-phosphate + CO2 + H2O | cytoplasm | 4.1.1.48 | g.223963.CDS.202 | -
tryptophan synthase (indoleglycerol phosphate) | C-(3-Indolyl)-glycerol 3-phosphate + L-serine => Glyceraldehyde 3-phosphate + H2O + L-tryptophan | cytoplasm | 4.2.1.20 | (g.223963.CDS.385 and g.223963.CDS.400) or g.223963.CDS.194 | -
tryptophan synthase (indoleglycerol phosphate) | C-(3-Indolyl)-glycerol 3-phosphate => Glyceraldehyde 3-phosphate + Indole | cytoplasm | 4.1.2.8, 4.2.1.20 | (g.223963.CDS.400 and g.223963.CDS.385) or g.223963.CDS.194 | -
tryptophan synthase (indole) | Indole + L-serine => H2O + L-tryptophan | cytoplasm | 4.2.1.122, 4.2.1.20 | (g.223963.CDS.385 and g.223963.CDS.400) or g.223963.CDS.194 | -
anthranilate synthase 2 | chorismate + Ammonium => anthranilate + H2O + H+ + Pyruvate | cytoplasm | 4.1.3.27 | g.223963.CDS.91 and g.223963.CDS.997 | -

Genes: g.223963.CDS.2544, g.223963.CDS.658, g.223963.CDS.433, g.223963.CDS.1098, g.223963.CDS.91, g.223963.CDS.997, g.223963.CDS.202, g.223963.CDS.587, g.223963.CDS.385, g.223963.CDS.400, g.223963.CDS.194

Subsystem: Tryptophan metabolism